Ascorbate and aldarate metabolism in Krokinobacter sp. (strain 4H-3-7-5)
Subsystem of Path2Models BMID000000140497, a genome-scale metabolic model of Krokinobacter sp. (strain 4H-3-7-5). It holds 3 reactions and 4 genes.
The model assigns no subsystems; reactions are grouped by the KEGG pathway of their KEGG reaction, so a group may be only a fragment of its pathway. Arrows are two-way because the pipeline did not curate directions.

1. 2,5-dioxopentanoate:NADP+ 5-oxidoreductase, EC 1.2.1.-, 1.2.1.26, 1.2.1.3
   H2O + NADP(+) + 2,5-dioxopentanoate <-> 2 H(+) + 2-oxoglutarate + NADPH  (intracellular)
   Genes: Krodi_0337 or Krodi_1277
   KEGG R00264

2. UDP-glucose:NAD+ 6-oxidoreductase, EC 1.1.1.22
   H2O + UDP-D-glucose(2-) + 2 NAD(+) <-> 3 H(+) + 2 NADH(2-) + UDP-alpha-D-glucuronate(3-)  (intracellular)
   Genes: Krodi_2783 or MetaCyc_GHAF_2836_MONOMER
   KEGG R00286

3. D-Glucuronolactone:NAD+ oxidoreductase, EC 1.2.1.3
   3 H(+) + NADH(2-) + D-glucarate <-> D-glucurono-6,3-lactone + 2 H2O + NAD(+)  (intracellular)
   Genes: Krodi_0337 or Krodi_1277
   KEGG R02957

Genes: Krodi_2783, MetaCyc_GHAF_2836_MONOMER, Krodi_0337, Krodi_1277